Clusters of the STRING functional association network
Organism: Physcomitrium patens
Each line gives the genes, then the name.

PHYPA_030805, PHYPA_026335, PHYPA_024826, PHYPA_023840, PHYPA_018016, PHYPA_018025, PHYPA_017587, PHYPA_015246, PHYPA_013389, PHYPA_010059, PHYPA_010820, PHYPA_011349, PHYPA_028267, PHYPA_016345, PHYPA_015988, PHYPA_017512, PHYPA_029085, PHYPA_013291 -> Mixed, incl. Transcription factor BRX N-terminal domain, and TPM domain
PHYPA_026335, PHYPA_023840, PHYPA_018016, PHYPA_018025, PHYPA_013389, PHYPA_010059, PHYPA_011349, PHYPA_028267, PHYPA_016345, PHYPA_015988, PHYPA_017512, PHYPA_029085, PHYPA_013291 -> Mixed, incl. Transcription factor BRX N-terminal domain, and Water Stress and Hypersensitive response
PHYPA_026335, PHYPA_018025, PHYPA_013389, PHYPA_010059, PHYPA_011349, PHYPA_028267, PHYPA_017512, PHYPA_029085 -> Mixed, incl. Water Stress and Hypersensitive response, and Transcription factor BRX N-terminal domain
PHYPA_026618, PHYPA_019167, PHYPA_015265, PHYPA_015269, PHYPA_006219, PHYPA_020106, PHYPA_029610, PHYPA_016044, PHYPA_025004, PHYPA_004658 -> Mixed, incl. NAD(P)H-quinone oxidoreductase subunit U, chloroplastic, and Aldose 1-epimerase
PHYPA_026618, PHYPA_019167, PHYPA_015265, PHYPA_020106, PHYPA_004658 -> NADH dehydrogenase complex assembly, and Chloroplast stroma
PHYPA_015269, PHYPA_006219, PHYPA_029610, PHYPA_016044, PHYPA_025004 -> NAD(P)H-quinone oxidoreductase subunit U, chloroplastic, and Aldose 1-epimerase
PHYPA_026320, PHYPA_022700, PHYPA_022561, PHYPA_011379, PHYPA_001419 -> Regulation of monopolar cell growth
PHYPA_031013, PHYPA_030016, PHYPA_030262, PHYPA_030399, PHYPA_029168, PHYPA_027816, PHYPA_028125, PHYPA_028359, PHYPA_028388, PHYPA_027057, PHYPA_026167, PHYPA_026405, PHYPA_024722, PHYPA_025369, PHYPA_025370, PHYPA_024262, PHYPA_022708, PHYPA_022206, PHYPA_020490, PHYPA_021218, PHYPA_021434, PHYPA_019699, PHYPA_019921, PHYPA_018141, PHYPA_018766, PHYPA_015673, PHYPA_016591, PHYPA_015102, PHYPA_013351, PHYPA_014189, PHYPA_014188, PHYPA_012219, PHYPA_012534, PHYPA_012829, PHYPA_012877, PHYPA_011720, PHYPA_011889, PHYPA_012007, PHYPA_012005, PHYPA_009448, PHYPA_007618, PHYPA_008064, PHYPA_005596, PHYPA_006785, PHYPA_004842, PHYPA_002478, PHYPA_020857, PHYPA_020843, PHYPA_022092, PHYPA_017421, PHYPA_019976, PHYPA_026042 -> Mixed, incl. Protein CHAPERONE-LIKE PROTEIN OF POR1-like, and Cyanobacterial aminoacyl-tRNA synthetase, CAAD domain
PHYPA_031013, PHYPA_030262, PHYPA_030399, PHYPA_027816, PHYPA_028359, PHYPA_028388, PHYPA_027057, PHYPA_026167, PHYPA_024722, PHYPA_025369, PHYPA_025370, PHYPA_024262, PHYPA_022708, PHYPA_022206, PHYPA_020490, PHYPA_021218, PHYPA_021434, PHYPA_019699, PHYPA_019921, PHYPA_018141, PHYPA_018766, PHYPA_015673, PHYPA_016591, PHYPA_015102, PHYPA_013351, PHYPA_014189, PHYPA_014188, PHYPA_012219, PHYPA_012534, PHYPA_012829, PHYPA_012877, PHYPA_011720, PHYPA_012007, PHYPA_012005, PHYPA_009448, PHYPA_007618, PHYPA_008064, PHYPA_005596, PHYPA_006785, PHYPA_004842, PHYPA_002478, PHYPA_020857, PHYPA_020843, PHYPA_022092, PHYPA_017421, PHYPA_019976, PHYPA_026042 -> Mixed, incl. Protein CHAPERONE-LIKE PROTEIN OF POR1-like, and Cyanobacterial aminoacyl-tRNA synthetase, CAAD domain
PHYPA_031013, PHYPA_030262, PHYPA_030399, PHYPA_027816, PHYPA_028359, PHYPA_028388, PHYPA_026167, PHYPA_024722, PHYPA_025369, PHYPA_024262, PHYPA_022708, PHYPA_020490, PHYPA_021434, PHYPA_019699, PHYPA_019921, PHYPA_018141, PHYPA_018766, PHYPA_015673, PHYPA_016591, PHYPA_015102, PHYPA_013351, PHYPA_014188, PHYPA_012219, PHYPA_012534, PHYPA_012829, PHYPA_012877, PHYPA_011720, PHYPA_012007, PHYPA_012005, PHYPA_009448, PHYPA_007618, PHYPA_008064, PHYPA_005596, PHYPA_006785, PHYPA_004842, PHYPA_002478, PHYPA_020857, PHYPA_020843, PHYPA_022092, PHYPA_017421, PHYPA_019976, PHYPA_026042 -> Mixed, incl. Cyanobacterial aminoacyl-tRNA synthetase, CAAD domain, and Protein CHAPERONE-LIKE PROTEIN OF POR1-like
PHYPA_031013, PHYPA_030262, PHYPA_028359, PHYPA_026167, PHYPA_024722, PHYPA_025369, PHYPA_024262, PHYPA_022708, PHYPA_018141, PHYPA_015102, PHYPA_013351, PHYPA_014188, PHYPA_012219, PHYPA_012829, PHYPA_011720, PHYPA_009448, PHYPA_008064, PHYPA_006785, PHYPA_004842, PHYPA_002478, PHYPA_020857, PHYPA_020843, PHYPA_022092, PHYPA_017421, PHYPA_019976 -> Mixed, incl. Cyanobacterial aminoacyl-tRNA synthetase, CAAD domain, and Protein CHAPERONE-LIKE PROTEIN OF POR1-like
PHYPA_031013, PHYPA_030262, PHYPA_028359, PHYPA_026167, PHYPA_024722, PHYPA_025369, PHYPA_024262, PHYPA_022708, PHYPA_018141, PHYPA_015102, PHYPA_014188, PHYPA_012219, PHYPA_012829, PHYPA_011720, PHYPA_009448, PHYPA_006785, PHYPA_020857, PHYPA_020843, PHYPA_022092, PHYPA_019976 -> Mixed, incl. Cyanobacterial aminoacyl-tRNA synthetase, CAAD domain, and Protein CHAPERONE-LIKE PROTEIN OF POR1-like
PHYPA_031013, PHYPA_030262, PHYPA_028359, PHYPA_026167, PHYPA_022708, PHYPA_015102, PHYPA_014188, PHYPA_012219, PHYPA_012829, PHYPA_011720, PHYPA_020857, PHYPA_020843, PHYPA_022092, PHYPA_019976 -> Mixed, incl. Cyanobacterial aminoacyl-tRNA synthetase, CAAD domain, and Protein CHAPERONE-LIKE PROTEIN OF POR1-like
PHYPA_022708, PHYPA_014188, PHYPA_012219, PHYPA_020857, PHYPA_020843, PHYPA_019976 -> Mixed, incl. Protein CHAPERONE-LIKE PROTEIN OF POR1-like , and ABC transporter
PHYPA_030262, PHYPA_028359, PHYPA_026167, PHYPA_012829, PHYPA_022092 -> Cyanobacterial aminoacyl-tRNA synthetase, CAAD domain, and Protein Thf1
PHYPA_024722, PHYPA_025369, PHYPA_024262, PHYPA_018141, PHYPA_009448, PHYPA_006785 -> Mixed, incl. Protein Thf1, and Protein of unknown function DUF3531
PHYPA_030399, PHYPA_027816, PHYPA_028388, PHYPA_020490, PHYPA_021434, PHYPA_019699, PHYPA_019921, PHYPA_018766, PHYPA_015673, PHYPA_016591, PHYPA_012534, PHYPA_012877, PHYPA_012007, PHYPA_012005, PHYPA_007618, PHYPA_005596, PHYPA_026042 -> Mixed, incl. S-layer homology domain, and Protein of unknown function DUF2993
PHYPA_030399, PHYPA_028388, PHYPA_020490, PHYPA_021434, PHYPA_019699, PHYPA_019921, PHYPA_015673, PHYPA_016591, PHYPA_012534, PHYPA_012005, PHYPA_005596, PHYPA_026042 -> Mixed, incl. Protein of unknown function DUF2993, and Chaperonin-like RbcX
PHYPA_020490, PHYPA_019921, PHYPA_016591, PHYPA_012005, PHYPA_005596, PHYPA_026042 -> Protein of unknown function DUF2993, and Glycosyl transferase, family 19
PHYPA_030481, PHYPA_030512, PHYPA_029495, PHYPA_029506, PHYPA_028837, PHYPA_027921, PHYPA_027074, PHYPA_025587, PHYPA_026191, PHYPA_024761, PHYPA_023146, PHYPA_022425, PHYPA_021334, PHYPA_018683, PHYPA_017124, PHYPA_017213, PHYPA_015983, PHYPA_016319, PHYPA_015305, PHYPA_015596, PHYPA_012968, PHYPA_009979, PHYPA_010516, PHYPA_008786, PHYPA_009076, PHYPA_007914, PHYPA_006689, PHYPA_006783, PHYPA_003963, PHYPA_004235, PHYPA_004262, PHYPA_017316, PHYPA_008097, PHYPA_001738, PHYPA_018878, PHYPA_017158, PHYPA_022307, PHYPA_022424, PHYPA_016252, PHYPA_028737, PHYPA_012823, PHYPA_009698, PHYPA_004145, PHYPA_006504, PHYPA_026496, PHYPA_020058, PHYPA_004614, PHYPA_011564, PHYPA_031216 -> Eukaryotic 43S preinitiation complex, and SUI1 domain
PHYPA_030016, PHYPA_029168, PHYPA_028125, PHYPA_026405, PHYPA_011889 -> TPMT family, and Protein of unknown function DUF1517
PHYPA_025206, PHYPA_019300, PHYPA_016991, PHYPA_017125, PHYPA_014475, PHYPA_015138, PHYPA_013871, PHYPA_012461, PHYPA_003961, PHYPA_004320, PHYPA_002495, PHYPA_015064, PHYPA_015819 -> Plastid-lipid-associated protein, and Tryptophan-rich protein (DUF2389)
PHYPA_025206, PHYPA_019300, PHYPA_017125, PHYPA_015138, PHYPA_012461, PHYPA_003961, PHYPA_015819 -> Plastid-lipid-associated protein, and Tryptophan-rich protein (DUF2389)
PHYPA_016991, PHYPA_014475, PHYPA_013871, PHYPA_004320, PHYPA_002495, PHYPA_015064 -> Plastid-lipid-associated protein
PHYPA_026616, PHYPA_015575, PHYPA_013785, PHYPA_007927, PHYPA_005923 -> CemA family, and Tryptophan/tyrosine transporter
PHYPA_030481, PHYPA_030512, PHYPA_029495, PHYPA_029506, PHYPA_028837, PHYPA_026191, PHYPA_024761, PHYPA_023146, PHYPA_022425, PHYPA_021334, PHYPA_018683, PHYPA_017124, PHYPA_017213, PHYPA_015983, PHYPA_016319, PHYPA_015305, PHYPA_015596, PHYPA_012968, PHYPA_009979, PHYPA_008786, PHYPA_009076, PHYPA_007914, PHYPA_006689, PHYPA_006783, PHYPA_003963, PHYPA_004235, PHYPA_004262, PHYPA_017316, PHYPA_008097, PHYPA_001738, PHYPA_018878, PHYPA_017158, PHYPA_022307, PHYPA_022424, PHYPA_028737, PHYPA_012823, PHYPA_009698, PHYPA_004145, PHYPA_006504, PHYPA_026496, PHYPA_020058, PHYPA_004614, PHYPA_011564, PHYPA_031216 -> Eukaryotic 43S preinitiation complex
PHYPA_030316, PHYPA_017760, PHYPA_014492, PHYPA_000055, PHYPA_003672 -> YbaB/EbfC DNA-binding family, and Calcineurin-like phosphoesterase superfamily domain
PHYPA_029570, PHYPA_025548, PHYPA_025594, PHYPA_023624, PHYPA_023682, PHYPA_019480, PHYPA_019017, PHYPA_017777, PHYPA_016038, PHYPA_013713, PHYPA_013767, PHYPA_008650, PHYPA_008811, PHYPA_009364, PHYPA_007389, PHYPA_007870, PHYPA_006525, PHYPA_004379, PHYPA_002894, PHYPA_000202, PHYPA_000899, PHYPA_001065, PHYPA_003633, PHYPA_019756, PHYPA_000127 -> Mixed, incl. Ycf54 protein, and Photosystem I assembly
PHYPA_029570, PHYPA_025548, PHYPA_023682, PHYPA_017777, PHYPA_016038, PHYPA_013767, PHYPA_008811, PHYPA_009364, PHYPA_007870, PHYPA_006525, PHYPA_004379, PHYPA_000202, PHYPA_001065, PHYPA_003633, PHYPA_019756, PHYPA_000127 -> Mixed, incl. Protein of unknown function (DUF2488), and GUN4-like
PHYPA_017777, PHYPA_007870, PHYPA_004379, PHYPA_000202, PHYPA_001065, PHYPA_019756 -> Mixed, incl. Protein of unknown function (DUF2488), and Tetratricopeptide repeat
PHYPA_029570, PHYPA_025548, PHYPA_023682, PHYPA_016038, PHYPA_013767, PHYPA_008811 -> GUN4-like, and Uncharacterised protein family Ycf49
PHYPA_030481, PHYPA_030512, PHYPA_029495, PHYPA_029506, PHYPA_026191, PHYPA_024761, PHYPA_023146, PHYPA_022425, PHYPA_021334, PHYPA_018683, PHYPA_017124, PHYPA_017213, PHYPA_015983, PHYPA_015305, PHYPA_015596, PHYPA_012968, PHYPA_009979, PHYPA_008786, PHYPA_009076, PHYPA_007914, PHYPA_006689, PHYPA_006783, PHYPA_003963, PHYPA_004235, PHYPA_017316, PHYPA_008097, PHYPA_001738, PHYPA_018878, PHYPA_022307, PHYPA_022424, PHYPA_028737, PHYPA_012823, PHYPA_009698, PHYPA_004145, PHYPA_026496, PHYPA_020058, PHYPA_004614, PHYPA_011564, PHYPA_031216 -> Eukaryotic 43S preinitiation complex
PHYPA_025594, PHYPA_019480, PHYPA_008650, PHYPA_002894, PHYPA_000899 -> Photosystem I assembly
PHYPA_030481, PHYPA_030512, PHYPA_029506, PHYPA_026191, PHYPA_024761, PHYPA_023146, PHYPA_021334, PHYPA_018683, PHYPA_017124, PHYPA_017213, PHYPA_015305, PHYPA_008786, PHYPA_009076, PHYPA_007914, PHYPA_006783, PHYPA_003963, PHYPA_004235, PHYPA_017316, PHYPA_008097, PHYPA_001738, PHYPA_018878, PHYPA_022424, PHYPA_028737, PHYPA_012823, PHYPA_009698, PHYPA_004145, PHYPA_026496, PHYPA_020058, PHYPA_004614 -> Eukaryotic 43S preinitiation complex, and Eukaryotic translation initiation factor 1A
PHYPA_030761, PHYPA_030979, PHYPA_030201, PHYPA_030527, PHYPA_025256, PHYPA_023191, PHYPA_021736, PHYPA_021063, PHYPA_018305, PHYPA_018059, PHYPA_018755, PHYPA_016960, PHYPA_017186, PHYPA_016375, PHYPA_016682, PHYPA_015258, PHYPA_015259, PHYPA_013362, PHYPA_013495, PHYPA_009854, PHYPA_010755, PHYPA_008612, PHYPA_008759, PHYPA_008806, PHYPA_008058, PHYPA_008043, PHYPA_005566, PHYPA_006754, PHYPA_003955, PHYPA_003953, PHYPA_005409, PHYPA_002856, PHYPA_001722, PHYPA_001906, PHYPA_020900, PHYPA_022290, PHYPA_022494, PHYPA_021198, PHYPA_009855, PHYPA_005071, PHYPA_008651 -> Mixed, incl. Outer mitochondrial membrane protein complex, and Translocase of chloroplast Toc86/159
PHYPA_030481, PHYPA_029506, PHYPA_026191, PHYPA_024761, PHYPA_023146, PHYPA_018683, PHYPA_017124, PHYPA_017213, PHYPA_015305, PHYPA_009076, PHYPA_007914, PHYPA_006783, PHYPA_003963, PHYPA_004235, PHYPA_001738, PHYPA_018878, PHYPA_022424, PHYPA_028737, PHYPA_012823, PHYPA_009698, PHYPA_026496 -> Eukaryotic 43S preinitiation complex
PHYPA_030761, PHYPA_030201, PHYPA_025256, PHYPA_023191, PHYPA_021736, PHYPA_021063, PHYPA_018305, PHYPA_018059, PHYPA_016960, PHYPA_017186, PHYPA_015258, PHYPA_015259, PHYPA_013362, PHYPA_013495, PHYPA_009854, PHYPA_010755, PHYPA_008759, PHYPA_008806, PHYPA_008058, PHYPA_005566, PHYPA_006754, PHYPA_001906, PHYPA_021198, PHYPA_009855 -> Mixed, incl. Translocase of chloroplast Toc86/159, and Surface antigen D15-like
PHYPA_025256, PHYPA_021063, PHYPA_018059, PHYPA_015258, PHYPA_015259, PHYPA_009854, PHYPA_010755, PHYPA_008759, PHYPA_008058, PHYPA_001906, PHYPA_009855 -> Translocase of chloroplast Toc86/159, and Surface antigen D15-like
PHYPA_025256, PHYPA_015258, PHYPA_009854, PHYPA_008759, PHYPA_008058, PHYPA_009855 -> Translocase of chloroplast Toc86/159, and Surface antigen D15-like
PHYPA_029506, PHYPA_024761, PHYPA_023146, PHYPA_017124, PHYPA_017213, PHYPA_007914, PHYPA_006783, PHYPA_018878, PHYPA_022424, PHYPA_012823, PHYPA_009698 -> Eukaryotic 43S preinitiation complex
